One subsystem of EMBL GEMs Capnocytophaga canis CcD38, a genome-scale metabolic model of Capnocytophaga canis CcD38: 7 reactions and 6 genes.
The model file names no subsystems; reactions are grouped by the subsystem or pathway that their identifiers have in BiGG, VMH, KEGG or MetaCyc, so a group may be only a fragment of its pathway.

1. Glucose 6 phosphate isomerase, EC 5.3.1.9
   D-Glucose 6-phosphate <-> Beta D glucose 6 phosphate  (cytosol)

2. Ribulose 5-phosphate 3-epimerase, EC 5.1.3.1
   D-Ribulose 5-phosphate <-> D-Xylulose 5-phosphate  (cytosol)
   Genes: WP_042342877.1

3. Transketolase, EC 2.2.1.1
   Alpha-D-Ribose 5-phosphate + D-Xylulose 5-phosphate <-> Glyceraldehyde 3-phosphate + Sedoheptulose 7-phosphate  (cytosol)
   Genes: WP_042344404.1 and WP_042344411.1

4. Transaldolase, EC 2.2.1.2
   Glyceraldehyde 3-phosphate + Sedoheptulose 7-phosphate <-> D-Erythrose 4-phosphate + D-Fructose 6-phosphate  (cytosol)
   Genes: fsa

5. Sedoheptulose 1,7-bisphosphate D-glyceraldehyde-3-phosphate-lyase, EC 4.1.2.13
   Sedoheptulose 1,7-bisphosphate <-> Dihydroxyacetone phosphate + D-Erythrose 4-phosphate  (cytosol)
   Genes: fbaA

6. Transketolase, EC 2.2.1.1
   D-Erythrose 4-phosphate + D-Xylulose 5-phosphate <-> D-Fructose 6-phosphate + Glyceraldehyde 3-phosphate  (cytosol)
   Genes: WP_042344404.1 and WP_042344411.1

7. Phosphofructokinase (s7p), EC 2.7.1.11
   ATP + Sedoheptulose 7-phosphate -> ADP + H+ + Sedoheptulose 1,7-bisphosphate  (cytosol)
   Genes: pfkA

Genes: fbaA, pfkA, WP_042342877.1, fsa, WP_042344404.1, WP_042344411.1

Subsystem: Pentose phosphate pathway